A KEGG organism pathway
Organism: Alteromonas ulvae (Prokaryotes > Bacteria > other Gammaproteobacteria > Alteromonas)
The steps and any description are KEGG's general ones. This genome's genes are matched to them by orthology.
Only part of this genome's gene assignments is listed here.

Reaction sequence 1 (genes listed for only part of it):
(1) Pyruvate => (R)-2-Methylmalate. Reaction R07399.
(2) (R)-2-Methylmalate <=> 2-Methylmaleate. (R)-2-Methylmalate <=> 2-Methylmaleate + H2O (R03896, EC 4.2.1.35). Catalysed by 3-isopropylmalate/(R)-2-methylmalate dehydratase large subunit: leuC (ACOJR9_04515); 3-isopropylmalate/(R)-2-methylmalate dehydratase small subunit: leuD (ACOJR9_04510).
(3) 2-Methylmaleate <=> D-erythro-3-Methylmalate. 2-Methylmaleate + H2O <=> D-erythro-3-Methylmalate (R03898, EC 4.2.1.35). Catalysed by 3-isopropylmalate/(R)-2-methylmalate dehydratase large subunit: leuC; 3-isopropylmalate/(R)-2-methylmalate dehydratase small subunit: leuD.
(4) D-erythro-3-Methylmalate <=> 2-Oxobutanoate. 2-Oxobutanoate + CO2 + NADH + H+ <=> D-erythro-3-Methylmalate + NAD+ (R00994, EC 1.1.1.85). Catalysed by 3-isopropylmalate dehydrogenase: leuB (ACOJR9_04520).

Further reactions:
  Pyruvate => Parapyruvate. Parapyruvate <=> 2 Pyruvate (R00008, EC 4.1.3.17). Catalysed by 4-hydroxy-4-methyl-2-oxoglutarate aldolase: ACOJR9_17375.
  Pyruvate => (S)-2-Acetolactate. (S)-2-Acetolactate + CO2 <=> 2 Pyruvate (R00226, EC 2.2.1.6). Catalysed by acetolactate synthase I/II/III large subunit: ACOJR9_02260, ACOJR9_17545; acetolactate synthase I/III small subunit: ilvN (ACOJR9_02265).
  Itaconate <=> Itaconyl-CoA. ATP + Itaconate + CoA <=> ADP + Orthophosphate + Itaconyl-CoA (R02404, EC 6.2.1.5). Catalysed by succinyl-CoA synthetase alpha subunit: sucD (ACOJR9_09380); succinyl-CoA synthetase beta subunit: sucC (ACOJR9_09375).

Name of this pathway: C5-Branched dibasic acid metabolism - Alteromonas ulvae
KEGG pathway auv00660
Class: Metabolism > Carbohydrate metabolism
